Organism: Homo sapiens
Modification: phosphorylation
Evidence: text mining, prediction, high-throughput screens or automatic expansion of pathway diagrams; not curated as such by hand; the effect may be indirect

Proteins and sites reported downstream:
- MAPT: Ser579 [Sparser; PMID 32169355]

Upstream protein: TCF21
Protein name: Transcription factor 21